L-alanine degradation via dehydrogenase pathway in Roseivirga seohaensis subsp. aquiponti

Class: Amino-acid degradation. Proteins placed by automatic annotation (unreviewed entries).

Sub-pathway: NH(3) and pyruvate from L-alanine
Step 1 of 1: alanine dehydrogenase (EC 1.4.1.1). Genes: OB69_13455 (A0A0L8AIH7)
  L-alanine + NAD(+) + H2O = pyruvate + NH4(+) + NADH + H(+) [RHEA:18405]
